Organism: Miscanthus sinensis
Source: MapMan bin assignment (PLAZA 5.0)

Genes assigned to this bin (6):
Misin05G086900, Misin05G368700, Misin07G063900, Misin06G080400, Misin12G197000, Misin11G190100

MapMan bin: Protein homeostasis > ubiquitin-proteasome system > membrane-associated protein degradation > CDC48-NPL4-UFD1 chaperone complex > component UFD1
Identifier: 19.2.4.1.2
Parent bin: Protein homeostasis > ubiquitin-proteasome system > membrane-associated protein degradation > CDC48-NPL4-UFD1 chaperone complex
